MapMan bin: RNA biosynthesis > organelle machinery > RNA polymerase activities > plastid-encoded RNA polymerase (PEP) complex > essential co-factor components > component PAP10/TrxZ
Species: Marchantia polymorpha
Database: MapMan bin assignment (MapMan store resource 538)
Identifier: 15.6.1.2.2.10
Parent bin: RNA biosynthesis > organelle machinery > RNA polymerase activities > plastid-encoded RNA polymerase (PEP) complex > essential co-factor components

Genes assigned to this bin (1):
- mapoly0006s0285
